Tuberculosis - Mycobacterium heckeshornense
KEGG pathway mhek05152
Organism: Mycobacterium heckeshornense (Prokaryotes > Bacteria > Actinomycetota > Mycobacterium)
Projected from a reference pathway through KEGG orthologs, so not all of it need apply to this organism.
Class: Human Diseases > Infectious disease: bacterial

## Interactions and regulation (reference wiring, genes placed by orthology)
  Key: -> activation, -| inhibition, => induced expression, =| repressed expression, --- binding, -+- dissociation, ..> indirect effect, -/- lost interaction, ... state change.
  sapM -| 1-Phosphatidyl-1D-myo-inositol 3-phosphate (dephosphorylation)

## Genes
  JMUB5695_00086: putative Rieske 2Fe-2S iron-sulfur protein [K14952]
  JMUB5695_00252: hypothetical lipoprotein LpqH precursor [K14953]
  lppE_1 (JMUB5695_00903): putative lipoprotein LppE [K14953]
  lprG (JMUB5695_02859): lipoarabinomannan carrier protein LprG [K14954]
  pstS (JMUB5695_00655): phosphate-binding protein PstS [K02040]
  pstS2_1 (JMUB5695_00964): phosphate-binding protein PstS [K02040]
  pstS2_2 (JMUB5695_00968): phosphate-binding protein PstS 3 [K02040]
  pstS2_3 (JMUB5695_03713): phosphate-binding protein PstS 3 [K02040]
  dnaK_2 (JMUB5695_04348): chaperone protein DnaK [K04043]
  groEL2 (JMUB5695_04247): 60 kDa chaperonin 2 [K04077; EC 5.6.1.7]
  groL1 (JMUB5695_03789): 60 kDa chaperonin 1 [K04077; EC 5.6.1.7]
  esxR_1 (JMUB5695_00401): ESAT-6-like protein EsxR [K14956]
  esxT (JMUB5695_03814): ESAT-6-like protein [K14956]
  JMUB5695_03815: hypothetical protein [K14956]
  esxD (JMUB5695_00039): ESAT-6-like protein EsxD [K14956]
  esxF_4 (JMUB5695_03633): ESAT-6-like protein EsxF [K14956]
  esxF_3 (JMUB5695_03628): ESAT-6-like protein EsxF [K14956]
  esxG_1 (JMUB5695_00400): type VII secretion system protein EsxS [K14956]
  esxN_3 (JMUB5695_02563): ESAT-6-like protein EsxN [K14956]
  esxP_1 (JMUB5695_01294): ESAT-6-like protein EsxP [K14956]
  esxE_2 (JMUB5695_03632): ESAT-6-like protein EsxE [K14956]
  esxN_1 (JMUB5695_01293): ESAT-6-like protein EsxN [K14956]
  esxN_2 (JMUB5695_02551): ESAT-6-like protein EsxN [K14956]
  esxP_2 (JMUB5695_02553): ESAT-6-like protein EsxP [K14956]
  esxP_3 (JMUB5695_02564): ESAT-6-like protein EsxP [K14956]
  esxR_2 (JMUB5695_04422): ESAT-6-like protein EsxR [K14956]
  esxG_2 (JMUB5695_04423): type VII secretion system protein EsxS [K14956]
  sapM (JMUB5695_03726): acid phosphatase [K21302; EC 3.1.3.64]
  pknG (JMUB5695_04287): serine/threonine-protein kinase PknG [K14949; EC 2.7.11.1]
